L-threonine biosynthesis in Colletotrichum orbiculare MAFF 240422

Class: Amino-acid biosynthesis. Proteins placed by automatic annotation (unreviewed entries).

Sub-pathway: L-threonine from L-aspartate
Step 2 of 5: aspartate-semialdehyde dehydrogenase (EC 1.2.1.11). Genes: Cob_v008952 (N4V247)
  L-aspartate 4-semialdehyde + phosphate + NADP(+) = 4-phospho-L-aspartate + NADPH + H(+) [RHEA:24284]
Step 3 of 5: homoserine dehydrogenase (EC 1.1.1.3). Genes: Cob_v002177 (N4V2H3)
  L-homoserine + NADP(+) = L-aspartate 4-semialdehyde + NADPH + H(+) [RHEA:15761]
Step 4 of 5: homoserine kinase (EC 2.7.1.39). Genes: THR1-0 (Cob_v011141, N4VBP8)
  L-homoserine + ATP = O-phospho-L-homoserine + ADP + H(+) [RHEA:13985]
Step 5 of 5: threonine synthase (EC 4.2.3.1). Genes: thrc (Cob_v003921, N4VLC7)
  O-phospho-L-homoserine + H2O = L-threonine + phosphate [RHEA:10840]
